Riboflavin biosynthesis in Vibrio ichthyoenteri ATCC 700023

Class: Cofactor biosynthesis. Proteins placed by automatic annotation (unreviewed entries).

Sub-pathway: 2-hydroxy-3-oxobutyl phosphate from D-ribulose 5-phosphate
Step 1 of 1: 3,4-dihydroxy-2-butanone-4-phosphate synthase (EC 4.1.99.12). Genes: ribB (VII00023_02609, F9S0S3), ribB (VII00023_22301, F9S6Z4)
  D-ribulose 5-phosphate = (2S)-2-hydroxy-3-oxobutyl phosphate + formate + H(+) [RHEA:18457]

Sub-pathway: 5-amino-6-(D-ribitylamino)uracil from GTP
Step 1 of 4: GTP cyclohydrolase II (EC 3.5.4.25). Genes: ribA (VII00023_07144, F9S3W6)
  GTP + 4 H2O = 2,5-diamino-6-hydroxy-4-(5-phosphoribosylamino)-pyrimidine + formate + 2 phosphate + 3 H(+) [RHEA:23704]
Step 2 of 4: diaminohydroxyphosphoribosylaminopyrimidine deaminase (EC 3.5.4.26); 5-amino-6-(5-phosphoribosylamino)uracil reductase (EC 1.1.1.193). Genes: VII00023_02619 (F9S0S5)
  2,5-diamino-6-hydroxy-4-(5-phosphoribosylamino)-pyrimidine + H2O + H(+) = 5-amino-6-(5-phospho-D-ribosylamino)uracil + NH4(+) [RHEA:21868]
  5-amino-6-(5-phospho-D-ribitylamino)uracil + NADP(+) = 5-amino-6-(5-phospho-D-ribosylamino)uracil + NADPH + H(+) [RHEA:17845]

Sub-pathway: riboflavin from 2-hydroxy-3-oxobutyl phosphate and 5-amino-6-(D-ribitylamino)uracil
Step 1 of 2: 6,7-dimethyl-8-ribityllumazine synthase (EC 2.5.1.78). Genes: ribH (VII00023_02604, F9S0S2)
  (2S)-2-hydroxy-3-oxobutyl phosphate + 5-amino-6-(D-ribitylamino)uracil = 6,7-dimethyl-8-(1-D-ribityl)lumazine + phosphate + 2 H2O + H(+) [RHEA:26152]
